GMP biosynthesis in Pigmentiphaga litoralis

Class: Purine metabolism. Proteins placed by automatic annotation (unreviewed entries).

Sub-pathway: GMP from XMP (L-Gln route)
Step 1 of 1: GMP synthase (glutamine-hydrolyzing) (EC 6.3.5.2). Genes: guaA (FHW18_003575, A0A7Y9IY34)
  XMP + L-glutamine + ATP + H2O = GMP + L-glutamate + AMP + diphosphate + 2 H(+) [RHEA:11680]
